Organism: Lactuca sativa
Source: MapMan bin assignment (PLAZA 5.0)

Genes assigned to this bin (1):
- Lsat_1_v5_gn_5_75780

MapMan bin: Cytoskeleton organisation > microtubular network > microtubule Tubulin heterodimer formation > gamma-Tubulin Ring Complex (gamma-TuRC) > component GCP6
Identifier: 20.1.2.1.6
Parent bin: Cytoskeleton organisation > microtubular network > microtubule Tubulin heterodimer formation > gamma-Tubulin Ring Complex (gamma-TuRC)
